Type IV secretion system in Aurantiacibacter gangjinensis JCM 15420

Genome GCF_001886695.1 (Alphaproteobacteria); 6 of 18 orthologous groups present.

- VirB2, Type IV secretion/DNA transfer system pilin VirB2/TrbC (COG3838): BMF35_RS05115 (WP_047007179.1, 98 aa)
- VirB3, Type IV secretion system core protein VirB3 (COG3702): BMF35_RS05110 (WP_047007178.1, 93 aa)
- VirB4, Type IV secretion system ATPase VirB4 (COG3451): BMF35_RS05105 (WP_047007177.1, 807 aa)
- VirB6, Type IV secretion/DNA transfer system core protein VirB6, VirB6//TrbL family (COG3704): BMF35_RS05100 (WP_236781565.1, 396 aa)
- VirB9, Type IV secretion/DNA transfer system protein VirB9/TraO/TrbG/CagX (COG3504): BMF35_RS05095 (WP_047007176.1, 263 aa)
- VirB10, Type IV secretion/DNA transfer system protein VirB10/TraF (COG2948): BMF35_RS05090 (WP_236781564.1, 383 aa)
Not found in this genome: VirB1 (COG6031), VirB5 (COG6032), VirB7 (COG6033), VirB8 (COG3736), VirB11 (COG0630), VirD2 (COG3843), VirD4 (COG3505), VirJ (COG3946), TraF (COG4959), TrbD (COG5268), TrbF (COG3701), TrbL (COG3846)
